Xanthomonas oryzae pv. oryzae KXO85
===================================

Carbohydrate-active enzymes of this genome, by CAZy family (locus or protein name [GenBank protein]).
Taxonomy ID: 64187
Lineage: cellular organisms; Bacteria; Pseudomonadati; Pseudomonadota; Gammaproteobacteria; Lysobacterales; Lysobacteraceae; Xanthomonas; Xanthomonas oryzae
Glycoside Hydrolases (GH) in 71 proteins; GlycosylTransferases (GT) in 41 proteins; Polysaccharide Lyases (PL) in 3 proteins; Carbohydrate Esterases (CE) in 7 proteins; Carbohydrate-Binding Modules (CBM) in 15 proteins

GH2 (2): EBA20_04315 [QBN97543.1]; EBA20_15825 [QBO00659.1]
GH3 (6): EBA20_23655 [QBO00244.1]; EBA20_15400 [QBO00654.1]; EBA20_12660 [QBO00608.1]; EBA20_22105 [QBO00039.1]; EBA20_12695 [QBO00611.1]; EBA20_15830 [QBN99177.1]
GH5 (3): EBA20_01465 [QBN97150.1]; EBA20_01455 [QBN97149.1]; EBA20_01445 [QBN97148.1]
GH5+CBM2 (1): EBA20_21545 [QBO00750.1]
GH5+CBM63 (1): EBA20_21645 [QBN99982.1]
GH6 (1): EBA20_21640 [QBN99981.1]
GH10 (1): EBA20_23685 [QBO00248.1]
GH12 (1): EBA20_19675 [QBO00722.1]
GH13 (4): EBA20_01035 (TreS) [QBN97098.1]; EBA20_19570 [QBN99701.1]; EBA20_00575 (TreY) [QBN97043.1]; EBA20_01040 [QBN97099.1]
GH15 (1): EBA20_16830 [QBN99332.1]
GH18 (1): EBA20_15810 [QBN99176.1]
GH19 (3): EBA20_06655 [QBN97887.1]; EBA20_16250 [QBN99240.1]; EBA20_06645 [QBN97885.1]
GH23 (2): EBA20_21025 [QBO00741.1]; EBA20_10580 [QBN98431.1]
GH23+CBM50 (2): EBA20_19930 [QBN99751.1]; EBA20_07820 [QBN98038.1]
GH28 (1): EBA20_10960 [QBN98481.1]
GH29 (1): EBA20_15805 [QBN99175.1]
GH29+CBMnc+CBM32 (1): EBA20_15550 [QBN99135.1]
GH30 (1): EBA20_05925 [QBN97769.1]
GH31 (1): EBA20_09725 [QBN98307.1]
GH33 (1): EBA20_15930 [QBN99190.1]
GH35 (4): EBA20_08545 (fragment) [QBN98140.1]; EBA20_08555 [QBN98141.1]; EBA20_08560 (fragment) [QBN98142.1]; EBA20_15890 [QBN99186.1]
GH37 (1): EBA20_21600 (TreA) [QBN99976.1]
GH43 (3): EBA20_23715 [QBO00251.1]; EBA20_08595 [QBN98149.1]; EBA20_24250 [QBO00329.1]
GH43+CBM91 (1): EBA20_23650 [QBO00790.1]
GH51 (1): EBA20_18420 [QBN99535.1]
GH67 (1): EBA20_23635 [QBO00241.1]
GH73 (1): EBA20_11600 (FlgJ) [QBN98579.1]
GH77 (1): EBA20_00570 (MalQ) [QBN97042.1]
GH84 (1): EBA20_01115 [QBN97103.1]
GH92 (1): EBA20_15880 [QBN99185.1]
GH94 (1): EBA20_01705 [QBO00419.1]
GH98+CBM35 (1): EBA20_05070 [QBN97646.1]
GH103 (2): EBA20_04140 (MltB) [QBN97519.1]; EBA20_01490 [QBN97153.1]
GH104 (2): EBA20_09600 (fragment) [QBN98289.1]; EBA20_09605 (fragment) [QBN98290.1]
GH115 (1): EBA20_01710 [QBN97181.1]
GH121 (1): EBA20_08590 [QBN98148.1]
GH125 (1): EBA20_15875 [QBN99184.1]
GH144 (1): EBA20_13835 [QBN98897.1]
GH146 (1): EBA20_08625 [QBN98151.1]
GH186 (1): EBA20_01260 [QBN97125.1]
GHnc (3): EBA20_00490 [QBN97029.1]; EBA20_20680 (MltG) [QBN99841.1]; EBA20_04145 [QBN97520.1]
GT1 (1): EBA20_14660 (fragment) [QBN98998.1]
GT2 (10): EBA20_02605 [QBN97302.1]; EBA20_02380 [QBN97270.1]; EBA20_03505 [QBN97424.1]; EBA20_09270 [QBN98243.1]; EBA20_15670 [QBN99152.1]; EBA20_21505 (MdoH) [QBN99965.1]; EBA20_04360 (PgaC) [QBN97550.1]; EBA20_21225 [QBN99921.1]; EBA20_20800 [QBN99860.1]; EBA20_03100 [QBN97375.1]
GT2+GT2 (1): EBA20_11495 [QBN98558.1]
GT2+GTnc (1): EBA20_16050 [QBN99207.1]
GT4 (6): EBA20_21235 (fragment) [QBN99923.1]; EBA20_20465 [QBN99811.1]; EBA20_09305 [QBN98248.1]; EBA20_09300 [QBN98247.1]; EBA20_05660 [QBN97728.1]; EBA20_08300 [QBN98110.1]
GT5 (1): EBA20_00555 (GlgA) [QBN97039.1]
GT9 (1): EBA20_19800 [QBN99732.1]
GT19 (1): EBA20_14900 [QBO00646.1]
GT20 (1): EBA20_16835 (OtsA) [QBN99333.1]
GT25 (1): EBA20_21940 [QBO00019.1]
GT26 (1): EBA20_08325 [QBO00535.1]
GT28 (1): EBA20_04850 (MurG) [QBN97617.1]
GT30 (1): EBA20_20450 [QBN99808.1]
GT32 (1): EBA20_12030 [QBN98636.1]
GT41 (1): EBA20_05975 [QBN97777.1]
GT51 (3): EBA20_16045 (MrcB) [QBN99206.1]; EBA20_15675 [QBN99153.1]; EBA20_19250 [QBN99656.1]
GT70 (1): EBA20_08315 [QBN98113.1]
GT94 (1): EBA20_08305 [QBN98111.1]
GT119 (2): EBA20_04845 (FtsW) [QBN97616.1]; EBA20_04065 (RodA) [QBN97513.1]
GT121 (2): EBA20_03095 [QBN97374.1]; EBA20_20460 [QBN99810.1]
GTnc (2): EBA20_04600 [QBN97575.1]; EBA20_20840 [QBN99865.1]
PL1 (1): EBA20_21020 [QBN99890.1]
PL4 (1): EBA20_19665 [QBN99714.1]
PL9 (1): EBA20_13275 (fragment) [QBN98821.1]
CE4 (1): EBA20_23340 (PuuE) [QBO00198.1]
CE4+GH153 (1): EBA20_04365 (PgaB) [QBN97551.1]
CE8 (1): EBA20_10975 [QBN98483.1]
CE9 (1): EBA20_04350 (NagA) [QBN97548.1]
CE11 (1): EBA20_04880 [QBN97623.1]
CE12 (1): EBA20_01365 (fragment) [QBN97140.1]
CE20 (1): EBA20_23640 [QBO00242.1]
CBM48+GH13 (5): EBA20_07410 (GlgX) [QBN97982.1]; EBA20_01030 (GlgB) [QBN97097.1]; EBA20_00565 (TreZ) [QBN97041.1]; EBA20_00585 (GlgX) [QBN97045.1]; EBA20_00560 [QBN97040.1]
CBM50 (2): EBA20_03070 [QBN97369.1]; EBA20_09485 [QBO00556.1]